# RHPN2
Organism: Homo sapiens
Evidence: text mining, prediction, high-throughput screens or automatic expansion of pathway diagrams; not curated as such by hand
Identifier: Q8IUC4
Protein name: Rhophilin-2

Text-mined or predicted regulation:
1. Transcription factors without a cited paper, each regulates transcription of RHPN2: CEBPA, CTCF, EGR1, FOS, GATA3, HNF4A, STAT1 [PAZAR, DoRothEA confidence D]; FOXA1, TFAP2C [ARACNe-GTEx, PAZAR, DoRothEA confidence D]